Organism: Roseinatronobacter ekhonensis. Proteins placed by automatic annotation (unreviewed entries).

Sub-pathway: alpha-ribazole from 5,6-dimethylbenzimidazole
Step 1 of 2: nicotinate-nucleotide--dimethylbenzimidazole phosphoribosyltransferase (EC 2.4.2.21). Genes: cobT_1 (ROE7235_01244, A0A3B0MCR2)
  5,6-dimethylbenzimidazole + nicotinate beta-D-ribonucleotide = alpha-ribazole 5'-phosphate + nicotinate + H(+) [RHEA:11196]

Pathway: alpha-ribazole biosynthesis (nucleoside biosynthesis) in Roseinatronobacter ekhonensis.
